Pathway: Alanine, aspartate and glutamate metabolism - Gymnodinialimonas ceratoperidinii
KEGG pathway gce00250
Organism: Gymnodinialimonas ceratoperidinii (Prokaryotes > Bacteria > Alphaproteobacteria > Gymnodinialimonas)
Derived from the reference map by orthology, which does not show that the pathway is active here.
Class: Metabolism > Amino acid metabolism

GABA (gamma-Aminobutyrate) shunt (module M00027, partly present):
1) L-Glutamate => 4-Aminobutanoate. Reaction R00261. No gene is listed for this step.
2) 4-Aminobutanoate <=> Succinate semialdehyde. 4-Aminobutanoate + Pyruvate <=> Succinate semialdehyde + L-Alanine (R10178, EC 2.6.1.96). Catalysed by 4-aminobutyrate---pyruvate transaminase: KYE46_14985.
3) Succinate semialdehyde => Succinate. Succinate semialdehyde + NAD+ + H2O <=> Succinate + NADH + H+ (R00713, EC 1.2.1.16). Catalysed by succinate-semialdehyde dehydrogenase / glutarate-semialdehyde dehydrogenase: KYE46_03970, KYE46_13535. Alternatively: Succinate semialdehyde + NADP+ + H2O <=> Succinate + NADPH + H+ (R00714, EC 1.2.1.16, 1.2.1.79). Catalysed by succinate-semialdehyde dehydrogenase / glutarate-semialdehyde dehydrogenase: KYE46_03970, KYE46_13535.

Further reactions:
  L-Glutamate <=> Ammonia + 2-Oxoglutarate. L-Glutamate + NAD+ + H2O <=> 2-Oxoglutarate + Ammonia + NADH + H+ (R00243, EC 1.4.1.3). Catalysed by glutamate dehydrogenase (NAD(P)+): KYE46_05530.
  L-Glutamate <=> Ammonia + 2-Oxoglutarate. L-Glutamate + NADP+ + H2O <=> 2-Oxoglutarate + Ammonia + NADPH + H+ (R00248, EC 1.4.1.13, 1.4.1.3). Catalysed by glutamate dehydrogenase (NAD(P)+): KYE46_05530; glutamate synthase (NADPH) large chain: gltB (KYE46_01970); glutamate synthase (NADPH) small chain: KYE46_01960.
  L-Glutamine + 2-Oxoglutarate => L-Glutamate. 2 L-Glutamate + NADP+ <=> L-Glutamine + 2-Oxoglutarate + NADPH + H+ (R00114, EC 1.4.1.13). Catalysed by glutamate synthase (NADPH) large chain: gltB; glutamate synthase (NADPH) small chain: KYE46_01960.
  L-Glutamate => L-Glutamine. ATP + L-Glutamate + Ammonia <=> ADP + Orthophosphate + L-Glutamine (R00253, EC 6.3.1.2). Catalysed by glutamine synthetase: glnA (KYE46_13635), KYE46_13865, KYE46_14955, KYE46_14965.
  L-Glutamine => Ammonia + L-Glutamate. L-Glutamine + H2O <=> L-Glutamate + Ammonia (R00256, EC 3.5.1.2, 6.3.5.5). Catalysed by carbamoyl-phosphate synthase large subunit: carB (KYE46_15175); carbamoyl-phosphate synthase small subunit: carA (KYE46_14505); phosphoribosylformylglycinamidine synthase subunit PurQ / glutaminase: purQ (KYE46_11495).
  L-Glutamine => Carbamoyl phosphate. 2 ATP + L-Glutamine + HCO3- + H2O <=> 2 ADP + Orthophosphate + L-Glutamate + Carbamoyl phosphate (R00575, EC 6.3.5.5). Catalysed by carbamoyl-phosphate synthase large subunit: carB; carbamoyl-phosphate synthase small subunit: carA.
  L-Glutamine => D-Glucosamine 6-phosphate. L-Glutamine + D-Fructose 6-phosphate <=> L-Glutamate + D-Glucosamine 6-phosphate (R00768, EC 2.6.1.16). Catalysed by glutamine---fructose-6-phosphate transaminase (isomerizing): glmS (KYE46_06705).
  L-Glutamine => 5-Phosphoribosylamine. 5-Phosphoribosylamine + Diphosphate + L-Glutamate <=> L-Glutamine + 5-Phospho-alpha-D-ribose 1-diphosphate + H2O (R01072, EC 2.4.2.14). Catalysed by amidophosphoribosyltransferase: purF (KYE46_12900).
  (S)-1-Pyrroline-5-carboxylate <=> L-Glutamate. (S)-1-Pyrroline-5-carboxylate + NAD+ + 2 H2O <=> L-Glutamate + NADH + H+ (R00707, EC 1.2.1.88). Catalysed by RHH-type transcriptional regulator, proline utilization regulon repressor / proline dehydrogenase / delta 1-pyrroline-5-carboxylate dehydrogenase: putA (KYE46_05310).
  (S)-1-Pyrroline-5-carboxylate <=> L-Glutamate. (S)-1-Pyrroline-5-carboxylate + NADP+ + 2 H2O <=> L-Glutamate + NADPH + H+ (R00708, EC 1.2.1.88). Catalysed by RHH-type transcriptional regulator, proline utilization regulon repressor / proline dehydrogenase / delta 1-pyrroline-5-carboxylate dehydrogenase: putA.
  Pyruvate => L-Alanine. L-Alanine + NAD+ + H2O <=> Pyruvate + Ammonia + NADH + H+ (R00396, EC 1.4.1.1). Catalysed by alanine dehydrogenase: ald (KYE46_00460).
  L-Alanine => Pyruvate. L-Alanine + Glyoxylate <=> Pyruvate + Glycine (R00369, EC 2.6.1.44). Catalysed by alanine-glyoxylate transaminase / serine-glyoxylate transaminase / serine-pyruvate transaminase: KYE46_05390.
  L-Aspartate <=> Oxaloacetate. L-Aspartate + 2-Oxoglutarate <=> Oxaloacetate + L-Glutamate (R00355, EC 2.6.1.1). Catalysed by aspartate aminotransferase: KYE46_09100.
  L-Asparagine => L-Aspartate. L-Asparagine + H2O <=> L-Aspartate + Ammonia (R00485, EC 3.5.1.1). Catalysed by L-asparaginase: KYE46_09300.
  L-Aspartate <=> L-Asparagine. ATP + L-Aspartate + L-Glutamine + H2O <=> AMP + Diphosphate + L-Asparagine + L-Glutamate (R00578, EC 6.3.5.4). Catalysed by asparagine synthase (glutamine-hydrolysing): asnB (KYE46_16300).
  L-Aspartate => N6-(1,2-Dicarboxyethyl)-AMP. GTP + IMP + L-Aspartate <=> GDP + Orthophosphate + N6-(1,2-Dicarboxyethyl)-AMP (R01135, EC 6.3.4.4). Catalysed by adenylosuccinate synthase: KYE46_06740.
  N6-(1,2-Dicarboxyethyl)-AMP => Fumarate. N6-(1,2-Dicarboxyethyl)-AMP <=> Fumarate + AMP (R01083, EC 4.3.2.2). Catalysed by adenylosuccinate lyase: purB (KYE46_09070).
  L-Aspartate => N-Carbamoyl-L-aspartate. Carbamoyl phosphate + L-Aspartate <=> Orthophosphate + N-Carbamoyl-L-aspartate (R01397, EC 2.1.3.2). Catalysed by aspartate carbamoyltransferase catalytic subunit: KYE46_03570.
  L-Aspartate => N-(L-Arginino)succinate. ATP + L-Citrulline + L-Aspartate <=> AMP + Diphosphate + N-(L-Arginino)succinate (R01954, EC 6.3.4.5). Catalysed by argininosuccinate synthase: KYE46_01340.
  N-(L-Arginino)succinate => Fumarate. N-(L-Arginino)succinate <=> Fumarate + L-Arginine (R01086, EC 4.3.2.1). Catalysed by argininosuccinate lyase: argH (KYE46_00265), argH (KYE46_09620).

Compounds on the reference map, across all species:
Ammonia; Pyruvate; L-Glutamate; 2-Oxoglutarate; Oxaloacetate; L-Alanine; Succinate; L-Aspartate; L-Glutamine; Fumarate; L-Asparagine; Citrate; Carbamoyl phosphate; Succinate semialdehyde; 4-Aminobutanoate; D-Glucosamine 6-phosphate; D-Aspartate; N-Carbamoyl-L-aspartate; 2-Oxoglutaramate; N-Acetyl-L-aspartate; 2-Oxosuccinamate; 5-Phosphoribosylamine; N-(L-Arginino)succinate; N6-(1,2-Dicarboxyethyl)-AMP; (S)-1-Pyrroline-5-carboxylate; N-Acetylaspartylglutamate; beta-Citryl-L-glutamate; N-Acetylaspartylglutamylglutamate

Related pathways:
  Glycolysis / Gluconeogenesis; Citrate cycle (TCA cycle); Arginine biosynthesis; Purine metabolism; Pyrimidine metabolism; Glycine, serine and threonine metabolism; Monobactam biosynthesis; Lysine biosynthesis; Arginine and proline metabolism; Histidine metabolism; beta-Alanine metabolism; Cyanoamino acid metabolism; D-Amino acid metabolism; Glutathione metabolism; Amino sugar and nucleotide sugar metabolism; Pyruvate metabolism; Glyoxylate and dicarboxylate metabolism; Butanoate metabolism; C5-Branched dibasic acid metabolism; Nicotinate and nicotinamide metabolism; Pantothenate and CoA biosynthesis; Porphyrin metabolism; Nitrogen metabolism
